A KEGG organism pathway
Organism: Limosilactobacillus vaginalis (Prokaryotes > Bacteria > Bacilli > Limosilactobacillus)
Projected from a reference pathway through KEGG orthologs, so not all of it need apply to this organism.

## Reaction sequence 1
1. L-Aspartate => 4-Phospho-L-aspartate. ATP + L-Aspartate <=> ADP + 4-Phospho-L-aspartate (R00480, EC 2.7.2.4). Catalysed by aspartate kinase: LV515_04690.
2. 4-Phospho-L-aspartate => L-Aspartate 4-semialdehyde. L-Aspartate 4-semialdehyde + Orthophosphate + NADP+ <=> 4-Phospho-L-aspartate + NADPH + H+ (R02291, EC 1.2.1.11). Catalysed by aspartate-semialdehyde dehydrogenase: asd (LV515_04650).
3. L-Aspartate 4-semialdehyde <=> L-Homoserine. L-Homoserine + NAD+ <=> L-Aspartate 4-semialdehyde + NADH + H+ (R01773, EC 1.1.1.3). Catalysed by homoserine dehydrogenase: LV515_00585, LV515_04240. Alternatively: L-Homoserine + NADP+ <=> L-Aspartate 4-semialdehyde + NADPH + H+ (R01775, EC 1.1.1.3). Catalysed by homoserine dehydrogenase: LV515_00585, LV515_04240.
4. L-Homoserine => O-Phospho-L-homoserine. ATP + L-Homoserine <=> ADP + O-Phospho-L-homoserine (R01771, EC 2.7.1.39). Catalysed by homoserine kinase: LV515_04245.
5. O-Phospho-L-homoserine => L-Threonine. O-Phospho-L-homoserine + H2O <=> L-Threonine + Orthophosphate (R01466, EC 4.2.3.1). Catalysed by threonine synthase: LV515_04235.

## Further reactions
Glycine <=> L-Serine. 5,10-Methylenetetrahydrofolate + Glycine + H2O <=> Tetrahydrofolate + L-Serine (R00945, EC 2.1.2.1). Catalysed by glycine hydroxymethyltransferase: LV515_08050.
Dihydrolipoylprotein => Lipoylprotein. Dihydrolipoylprotein + NAD+ <=> Lipoylprotein + NADH + H+ (R03815, EC 1.8.1.4). Catalysed by dihydrolipoyl dehydrogenase: lpdA (LV515_03170).
2-Phospho-D-glycerate <=> 3-Phospho-D-glycerate (R01518, EC 5.4.2.11). Catalysed by 2,3-bisphosphoglycerate-dependent phosphoglycerate mutase: LV515_00645, LV515_01440.

## Other genes on the map
LV515_04155: hypothetical protein [K02437]

The pathway described above: Glycine, serine and threonine metabolism - Limosilactobacillus vaginalis
KEGG pathway lva00260
Class: Metabolism > Amino acid metabolism

## Modules complete in this genome
Threonine biosynthesis, aspartate => homoserine => threonine (M00018)
